Benzoate degradation in unclassified Prevotella (metagenomic species pangenome msp_0746)
Subsystem of Gut microbiome atlas model msp_0746, a genome-scale metabolic model of unclassified Prevotella (metagenomic species pangenome msp_0746). It holds 8 reactions.
The model file names no subsystems; reactions are grouped by the subsystem or pathway that their identifiers have in BiGG, VMH, KEGG or MetaCyc, so a group may be only a fragment of its pathway.

reaction | equation | compartment | EC | gene rule | PMID
(S)-3-Hydroxybutanoyl-CoA:NADP+ oxidoreductase | NADPH + H+ + Acetoacetyl-CoA → NADP + (S)-3-Hydroxybutyryl-CoA | cytosol | 1.1.1.157 | - | -
2-hydroxymuconic semi-aldehyde | H2O + 2-Hydroxymuconic semialdehyde → Formate + H+ + Oxopent-4-enoate | cytosol | 3.7.1.9 | - | -
Glutaconyl-1-CoA carboxy-lyase | H+ + Glutaconyl-1-CoA → CO2 + Crotonyl-CoA | cytosol | 4.1.1.70 | - | -
4-Carboxymuconolactone carboxy-lyase | H+ + 4-Carboxymuconolactone ⇌ CO2 + 3-oxoadipate-enol-lactone | cytosol | 4.1.1.44 | - | -
4-Carboxymethylbut-3-en-4-olide enol-lactonohydrolase | H2O + 3-oxoadipate-enol-lactone → H+ + 3-Oxoadipate | cytosol | 3.1.1.24 | - | -
2-Hydroxy-2-hydropyrone-4,6-dicarboxylate:NAD+ 6-oxidoreductase | NAD + 2-Hydroxy-2-hydropyrone-4,6-dicarboxylate → NADH + H+ + 2-Pyrone-4,6-dicarboxylate | cytosol | 1.2.1.45 | - | -
2-Hydroxy-2-hydropyrone-4,6-dicarboxylate:NADP+ 6-oxidoreductase | NADP + 2-Hydroxy-2-hydropyrone-4,6-dicarboxylate ⇌ NADPH + H+ + 2-Pyrone-4,6-dicarboxylate | cytosol | 1.2.1.45 | - | -
2-Hydroxy-2-hydropyrone-4,6-dicarboxylate lyase (decyclizing) | 2-Hydroxy-2-hydropyrone-4,6-dicarboxylate ⇌ 4-Carboxy-2-hydroxymuconate semialdehyde | cytosol | 5.5.1.1 | - | -